Glycine biosynthesis in Nonomuraea muscovyensis

Class: Amino-acid biosynthesis. Proteins placed by automatic annotation (unreviewed entries).

Sub-pathway: glycine from L-serine
Step 1 of 1: glycine hydroxymethyltransferase (EC 2.1.2.1). Genes: glyA (FHU36_007705, A0A7X0C9N3), glyA (FHU36_002863, A0A7X0EYE1), glyA (FHU36_005748, A0A7X0EYY1)
  (6R)-5,10-methylene-5,6,7,8-tetrahydrofolate + glycine + H2O = (6S)-5,6,7,8-tetrahydrofolate + L-serine [RHEA:15481]
